Hyaluronan biosynthesis in Erythrocercus mccallii

Class: Glycan biosynthesis. Proteins placed by automatic annotation (unreviewed entries).

Member: hyaluronan synthase (EC 2.4.1.212). Genes: Has2 (ERYMCC_R11379, A0A7K5PZ52)
  N-acetyl-beta-D-glucosaminyl-(1->4)-[hyaluronan](n) + UDP-alpha-D-glucuronate = [hyaluronan](n+1) + UDP + H(+) [RHEA:12528]
  [hyaluronan](n) + UDP-N-acetyl-alpha-D-glucosamine = N-acetyl-beta-D-glucosaminyl-(1->4)-[hyaluronan](n) + UDP + H(+) [RHEA:20465]
